Organism: Capsicum annuum
Source: MapMan bin assignment (PLAZA 5.0)

Genes assigned to this bin (1):
- CAN.G179.31

MapMan bin: Coenzyme metabolism > tetrapyrrol biosynthesis > protoporphyrin IX formation > protoporphyrinogen IX oxidase
Identifier: 7.12.4.3
Parent bin: Coenzyme metabolism > tetrapyrrol biosynthesis > protoporphyrin IX formation
